Organism: Treponema rectale. Proteins placed by automatic annotation (unreviewed entries).

Sub-pathway: L-threonine from L-aspartate
Step 1 of 5: aspartate kinase (EC 2.7.2.4). Genes: HNP77_000195 (A0A840SEI4)
  L-aspartate + ATP = 4-phospho-L-aspartate + ADP [RHEA:23776]
Step 1 of 5: aspartate kinase (EC 2.7.2.4); homoserine dehydrogenase (EC 1.1.1.3). Genes: HNP77_000218 (A0A840SAN7)
  L-aspartate + ATP = 4-phospho-L-aspartate + ADP [RHEA:23776]
  L-homoserine + NAD(+) = L-aspartate 4-semialdehyde + NADH + H(+) [RHEA:15757]
  L-homoserine + NADP(+) = L-aspartate 4-semialdehyde + NADPH + H(+) [RHEA:15761]
Step 5 of 5: threonine synthase (EC 4.2.3.1). Genes: HNP77_000593 (A0A840S6R4)
  O-phospho-L-homoserine + H2O = L-threonine + phosphate [RHEA:10840]

Not placed at a step:
Other members. Genes: HNP77_002134 (A0A840SK77)

Pathway: L-threonine biosynthesis (amino-acid biosynthesis) in Treponema rectale.
